Nitrogen metabolism in Sulfurihydrogenibium azorense Az Fu1
Subsystem of EMBL GEMs Sulfurihydrogenibium azorense Az Fu1, a genome-scale metabolic model of Sulfurihydrogenibium azorense Az Fu1. It holds 5 reactions and 4 genes.
The model file names no subsystems; reactions are grouped by the subsystem or pathway that their identifiers have in BiGG, VMH, KEGG or MetaCyc, so a group may be only a fragment of its pathway.

- Agmatine + H2O => H+ + Ammonium + N-Carbamoylputrescine in the cytosol. Agmatine deaminase (EC 3.5.3.12), encoded by WP_012674385.1.
- 2 H+ + 2 H2O + N-Carbamoylputrescine => Bicarbonate + Ammonium + Putrescine in the cytosol. N-carbamoylputrescine amidohydrolase, encoded by WP_012674962.1.
- 2-Oxoglutarate + L-Glutamine + 2 H+ + 2 Reduced ferredoxin => 2 L-Glutamate + 2 Oxidized ferredoxin in the cytosol. L-glutamate ferredoxin oxidoreductase (EC 1.4.7.1), encoded by WP_012674363.1.
- Menaquinol 8 [cytosol] + 2 Nitric oxide [periplasm] => Menaquinone 8 [cytosol] + H2O [periplasm] + Nitrous oxide [periplasm]. Nitric Oxide reductase (cytochrome b) periplasmic, encoded by WP_012675082.1.
- 3 Ubiquinol-8 [cytosol] + 2 H+ [periplasm] + Nitrite [periplasm] => 3 Ubiquinone-8 [cytosol] + 2 H2O [periplasm] + Ammonium [periplasm]. Nitrite Reductase (Ubiquinole-8, periplasm), no gene assigned.